Cell cycle organisation > DNA replication > preinitiation > origin recognition complex
Lactuca sativa, MapMan bin assignment (PLAZA 5.0)

Identifier: 13.2.1.1
Parent bin: Cell cycle organisation > DNA replication > preinitiation
Child terms with annotated genes: Cell cycle organisation > DNA replication > preinitiation > origin recognition complex > component ORC1 (1); Cell cycle organisation > DNA replication > preinitiation > origin recognition complex > component ORC2 (1); Cell cycle organisation > DNA replication > preinitiation > origin recognition complex > component ORC3 (1); Cell cycle organisation > DNA replication > preinitiation > origin recognition complex > component ORC4 (1); Cell cycle organisation > DNA replication > preinitiation > origin recognition complex > component ORC5 (1); Cell cycle organisation > DNA replication > preinitiation > origin recognition complex > component ORC6 (1)

Cell cycle organisation > DNA replication > preinitiation > origin recognition complex > component ORC1 (1):
Lsat_1_v5_gn_2_97601

Cell cycle organisation > DNA replication > preinitiation > origin recognition complex > component ORC2 (1):
- Lsat_1_v5_gn_1_20280

Cell cycle organisation > DNA replication > preinitiation > origin recognition complex > component ORC3 (1):
Lsat_1_v5_gn_9_46201

Cell cycle organisation > DNA replication > preinitiation > origin recognition complex > component ORC4 (1):
- Lsat_1_v5_gn_3_11020

Cell cycle organisation > DNA replication > preinitiation > origin recognition complex > component ORC5 (1):
Lsat_1_v5_gn_7_4881

Cell cycle organisation > DNA replication > preinitiation > origin recognition complex > component ORC6 (1):
Lsat_1_v5_gn_8_52860
